Pathway: Sulfur relay system - Chitinophaga pollutisoli
KEGG pathway cpol04122
Organism: Chitinophaga pollutisoli (Prokaryotes > Bacteria > Bacteroidota > Chitinophaga)
Projected from a reference pathway through KEGG orthologs, so not all of it need apply to this organism.
Only part of this genome's gene assignments is listed here.
Class: Genetic Information Processing > Folding, sorting and degradation

## Genes
  mnmA (WJU16_08835): tRNA-uridine 2-sulfurtransferase [K00566; EC 2.8.1.13]
  thiS (WJU16_13205): sulfur carrier protein [K03154]
  WJU16_19345: cysteine desulfurase family protein [K04487; EC 2.8.1.7]
